CDP-diacylglycerol biosynthesis in Colletotrichum simmondsii

Class: Phospholipid metabolism. Proteins placed by automatic annotation (unreviewed entries).

Sub-pathway: CDP-diacylglycerol from sn-glycerol 3-phosphate
Step 3 of 3: phosphatidate cytidylyltransferase (EC 2.7.7.41). Genes: CSIM01_04477 (A0A135T7Q2)
  a 1,2-diacyl-sn-glycero-3-phosphate + CTP + H(+) = a CDP-1,2-diacyl-sn-glycerol + diphosphate [RHEA:16229]

Not placed at a step:
Other members. Genes: CSIM01_01198 (A0A135TAC0)
